# Protein biosynthesis > ribosome biogenesis > large ribosomal subunit (LSU) > LSU proteome > component RPL10a

Organism: Carica papaya
Source: MapMan bin assignment (PLAZA 5.0)

Genes assigned to this bin (1):
- Cpa.g.sc139.74

Identifier: 17.1.2.1.10
Parent bin: Protein biosynthesis > ribosome biogenesis > large ribosomal subunit (LSU) > LSU proteome
